Glycine, serine and threonine metabolism in Brachypodium distachyon
Subsystem of Path2Models BMID000000141856, a genome-scale metabolic model of Brachypodium distachyon. It holds 34 reactions and 53 genes.
The model assigns no subsystems; reactions are grouped by the KEGG pathway of their KEGG reaction, so a group may be only a fragment of its pathway. Arrows are two-way because the pipeline did not curate directions.

1. ATP:L-aspartate 4-phosphotransferase (MNXR861_i), EC 2.7.2.4
   ATP + L-aspartate(1-) ⇌ 4-phosphonato-L-aspartic acid(2-) + ADP  (intracellular)
   Genes: LOC100834482 or LOC100835243 or LOC100835465 or LOC100843234

2. L-Aspartate-4-semialdehyde:NADP+ oxidoreductase (phosphorylating) (MNXR832_i), EC 1.2.1.11
   H(+) + 4-phosphonato-L-aspartic acid(2-) + NADPH ⇌ L-aspartate 4-semialdehyde + NADP(+) + phosphate  (intracellular)
   Genes: LOC100826805

3. L-Homoserine:NAD+ oxidoreductase (MNXR3044_i), EC 1.1.1.3
   H(+) + NADH(2-) + L-aspartate 4-semialdehyde ⇌ L-homoserine zwitterion + NAD(+)  (intracellular)
   Genes: LOC100835243 or LOC100835465

4. ATP:L-homoserine O-phosphotransferase (MNXR3047_i), EC 2.7.1.39
   H(+) + O-phosphonato-L-homoserine(2-) + ADP ⇌ ATP + L-homoserine zwitterion  (intracellular)
   Genes: LOC100833277

5. L-homoserine:NADP+ oxidoreductase (MNXR3045_i), EC 1.1.1.3
   H(+) + L-aspartate 4-semialdehyde + NADPH ⇌ L-homoserine zwitterion + NADP(+)  (intracellular)
   Genes: LOC100835243 or LOC100835465

6. p-Cumic alcohol:NADP+ oxidoreductase (MNXR947_i), EC 1.2.1.8
   H2O + betaine aldehyde + NADP(+) ⇌ 2 H(+) + betaine + NADPH  (intracellular)
   Genes: LOC100826926 or LOC100831288 or LOC100845613

7. p-cumic alcohol:NAD+ oxidoreductase (MNXR946_i), EC 1.2.1.3, 1.2.1.8
   H2O + betaine aldehyde + NAD(+) ⇌ 2 H(+) + NADH(2-) + betaine  (intracellular)
   Genes: LOC100826926 or LOC100831288 or LOC100845613

8. Trimethylaminoacetate:L-homosysteine S-methyltransferase (MNXR949_i), EC 2.1.1.5
   homocysteine zwitterion + betaine ⇌ N,N-dimethylglycine zwitterion + L-methionine zwitterion  (intracellular)
   Genes: LOC100824461 or LOC100836808 or LOC100837608 or LOC100838685 or LOC100841399

9. 3-Phospho-D-glycerate:NAD+ 2-oxidoreductase (MNXR4184_i), EC 1.1.1.95
   H(+) + NADH(2-) + 3-phospho-hydroxypyruvate ⇌ 3-phospho-D-glycerate + NAD(+)  (intracellular)
   Genes: LOC100823115 or LOC100835574 or LOC100837751 or LOC100841053

10. 2-Phospho-D-glycerate 2,3-phosphomutase (MNXR4195_i), EC 5.4.2.1, 5.4.2.4
   3-phospho-D-glycerate ⇌ 2-phospho-D-glycerate  (intracellular)
   Genes: LOC100827073 or LOC100830961 or LOC100833307 or LOC100835392

11. ATP:(R)-glycerate 3-phosphotransferase (MNXR2756_i), EC 2.7.1.31
   H(+) + 3-phospho-D-glycerate + ADP ⇌ D-glycerate + ATP  (intracellular)
   Genes: LOC100840924

12. D-Glycerate:NAD+ 2-oxidoreductase (MNXR2769_i), EC 1.1.1.26, 1.1.1.29, 1.1.1.79, 1.1.1.81
   H(+) + NADH(2-) + 3-hydroxypyruvate ⇌ D-glycerate + NAD(+)  (intracellular)
   Genes: LOC100831724 or LOC100838606

13. D-Glycerate:NADP+ 2-oxidoreductase (MNXR3016_i), EC 1.1.1.79, 1.1.1.81, 1.1.1.92
   H(+) + 3-hydroxypyruvate + NADPH ⇌ D-glycerate + NADP(+)  (intracellular)
   Genes: LOC100831724 or LOC100838606

14. dihydrolipoylprotein:NAD+ oxidoreductase (MNXR2572_i), EC 1.8.1.4
   H(+) + NADH(2-) + lipoylprotein ⇌ dihydrolipoylprotein + NAD(+)  (intracellular)
   Genes: LOC100823154 or LOC100826755 or LOC100830109

15. S-aminomethyldihydrolipoylprotein:(6S)-tetrahydrofolate aminomethyltransferase (ammonia-forming) (MNXR55550_i), EC 2.1.2.10
   NH4(+) + dihydrolipoylprotein + (6R)-5,10-methylenetetrahydrofolate ⇌ (6S)-5,6,7,8-tetrahydrofolate + S(8)-aminomethyldihydrolipoylprotein  (intracellular)
   Genes: LOC100824957 or LOC100825645 or LOC100825964 or LOC100839382 or LOC100843106

16. glycine:lipoylprotein oxidoreductase (decarboxylating and acceptor-aminomethylating) (MNXR55549_i), EC 1.4.4.2
   CO(2) + S(8)-aminomethyldihydrolipoylprotein ⇌ glycine + lipoylprotein  (intracellular)
   Genes: LOC100845191

17. L-Serine:glyoxylate aminotransferase (MNXR5465_i), EC 2.6.1.45
   L-serine + glyoxylate ⇌ glycine + 3-hydroxypyruvate  (intracellular)
   Genes: LOC100842260 or LOC100825645 or LOC100825964 or LOC100839382 or LOC100843106

18. L-Allothreonine acetaldehyde-lyase (MNXR5056_i), EC 4.1.2.48, 4.1.2.49, 4.1.2.5
   glycine + acetaldehyde ⇌ L-allothreonine zwitterion  (intracellular)
   Genes: LOC100842610

19. sarcosine:oxygen oxidoreductase (demethylating) (MNXR4772_i), EC 1.5.3.1
   H2O + sarcosine + dioxygen ⇌ hydrogen peroxide + glycine + formaldehyde  (intracellular)
   Genes: LOC100834553

20. sarcosine:electron-transfer flavoprotein oxidoreductase (demethylating) (MNXR59169_i), EC 1.5.8.3
   H2O + Electron-transferring flavoprotein + sarcosine ⇌ a reduced electron-transfer flavoprotein + glycine + formaldehyde  (intracellular)
   Genes: LOC100834553

21. 5,10-Methylenetetrahydrofolate:glycine hydroxymethyltransferase (MNXR2619_i), EC 2.1.2.1
   (6R)-5,10-methylenetetrahydrofolate + H2O + glycine ⇌ L-serine + (6S)-5,6,7,8-tetrahydrofolate  (intracellular)
   Genes: LOC100825645 or LOC100825964 or LOC100839382 or LOC100843106 or LOC100824957

22. serine racemase (MNXR8753_i), EC 5.1.1.10, 5.1.1.18
   L-serine ⇌ D-serine zwitterion  (intracellular)
   Genes: LOC100839879

23. L-Serine:pyruvate aminotransferase (MNXR4896_i), EC 2.6.1.51
   pyruvate + L-serine ⇌ L-alanine zwitterion + 3-hydroxypyruvate  (intracellular)
   Genes: LOC100842260

24. O-phospho-L-serine phosphohydrolase (MNXR4486_i), EC 3.1.3.2, 3.1.3.26, 3.1.3.3, 3.1.3.8
   H2O + O-phospho-L-serine ⇌ L-serine + phosphate  (intracellular)
   Genes: LOC100837518 or LOC100846637

25. L-serine ammonia-lyase (MNXR4812_i), EC 4.2.1.13, 4.3.1.15, 4.3.1.17, 4.3.1.19
   NH4(+) + pyruvate ⇌ L-serine  (intracellular)
   Genes: LOC100838038

26. L-serine hydro-lyase [adding 1-C-(indol-3-yl)glycerol 3-phosphate; L-tryptophan and glyceraldehyde-3-phosphate-forming] (MNXR5139_i), EC 4.2.1.20
   H2O + D-glyceraldehyde 3-phosphate + L-tryptophan zwitterion ⇌ L-serine + (1S,2R)-1-C-(indol-3-yl)glycerol 3-phosphate(2-)  (intracellular)
   Genes: LOC100828003 or LOC100832579 or LOC100838412 or LOC100844752

27. L-threonine acetaldehyde-lyase (glycine-forming) (MNXR5055_i), EC 4.1.2.48, 4.1.2.5
   glycine + acetaldehyde ⇌ L-threonine zwitterion  (intracellular)
   Genes: LOC100842610

28. L-threonine ammonia-lyase (2-oxobutanoate-forming) (MNXR5058_i), EC 4.3.1.19
   NH4(+) + 2-oxobutanoate ⇌ L-threonine zwitterion  (intracellular)
   Genes: LOC100838038

29. O-phospho-L-homoserine phosphate-lyase (adding water;L-threonine-forming) (MNXR5064_i), EC 4.2.3.1, 4.2.99.2
   O-phosphonato-L-homoserine(2-) + H2O ⇌ L-threonine zwitterion + phosphate  (intracellular)
   Genes: LOC100826132 or LOC100839814

30. Glycine:2-oxoglutarate aminotransferase (MNXR33777_i), EC 2.6.1.4, 2.6.1.44
   2-oxoglutarate + glycine ⇌ glyoxylate + L-glutamate  (intracellular)
   Genes: LOC100844005 or LOC100821851 or LOC100824380 or LOC100842260 or LOC100846647

31. 3-Phosphoserine:2-oxoglutarate aminotransferase (MNXR32268_i), EC 2.6.1.52
   2-oxoglutarate + O-phospho-L-serine ⇌ 3-phospho-hydroxypyruvate + L-glutamate  (intracellular)
   Genes: LOC100842280

32. Glycine:ferricytochrome-c oxidoreductase (deaminating) (MNXR14580_i), EC 1.4.2.1
   H2O + 2 ferricytochrome c + glycine ⇌ 2 H(+) + NH4(+) + 2 ferrocytochrome c + glyoxylate  (intracellular)
   Genes: LOC100821851 or LOC100824380 or LOC100842260 or LOC100844005 or LOC100846647

33. glycine:oxygen oxidoreductase (deaminating) (MNXR2774_i), EC 1.4.3.19, 1.4.3.3
   H2O + glycine + dioxygen ⇌ NH4(+) + hydrogen peroxide + glyoxylate  (intracellular)
   Genes: LOC100821851 or LOC100824380 or LOC100842260 or LOC100844005 or LOC100846647

34. aminoacetone:oxygen oxidoreductase(deaminating) (MNXR314_i), EC 1.4.3.21, 1.4.3.4
   NH4(+) + hydrogen peroxide + methylglyoxal ⇌ ammonioacetone + H2O + dioxygen  (intracellular)
   Genes: LOC100837848

Genes: LOC100827073, LOC100830961, LOC100833307, LOC100835392, LOC100839879, LOC100826926, LOC100831288, LOC100845613, LOC100840924, LOC100842260, LOC100825645, LOC100825964, LOC100839382, LOC100843106, LOC100823115, LOC100835574, LOC100837751, LOC100841053, LOC100831724, LOC100838606, LOC100842610, LOC100834482, LOC100835243, LOC100835465, LOC100843234, LOC100842280, LOC100834553, LOC100837518, LOC100846637, LOC100824957, LOC100838038, LOC100826132, LOC100839814, LOC100844005, LOC100821851, LOC100824380, LOC100846647, LOC100826805, LOC100833277, LOC100845191, LOC100837848, LOC100823154, LOC100826755, LOC100830109, LOC100828003, LOC100832579, LOC100838412, LOC100844752, LOC100824461, LOC100836808, LOC100837608, LOC100838685, LOC100841399